One subsystem of ecModel_batch_curated (Yeast-Species-GEMs, ec_Komagataella_pastoris_GEM), a genome-scale metabolic model of Komagataella pastoris: 142 reactions and 22 genes.

- 3-oxooctadecanoyl-CoA + CoA => acetyl-CoA + palmitoyl-CoA in the peroxisome. acetyl-CoA C-acyltransferase (palmitoyl-CoA) (EC 2.3.1.16), encoded by POT1 [C4R2C2_KOMPG].
- oxygen + palmitoyl-CoA => hexadec-2-enoyl-CoA + hydrogen peroxide in the peroxisome. acyl-CoA oxidase (hexadecanoyl-CoA) (EC 1.3.3.6), encoded by POX1 [C4QYR9_KOMPG].
- AMP + diphosphate + palmitoyl-CoA => ATP + CoA + palmitate in the peroxisome. fatty-acid--CoA ligase (hexadecanoate) (reversible) (EC 6.2.1.3), encoded by FAA2 [C4R7M1_KOMPG].
- ATP + CoA + palmitate => AMP + diphosphate + palmitoyl-CoA in the peroxisome. fatty-acid--CoA ligase (hexadecanoate) (EC 6.2.1.3), encoded by FAA2 [C4R7M1_KOMPG].
- 3-oxohexacosanoyl-CoA + CoA => acetyl-CoA + tetracosanoyl-CoA in the peroxisome. acetyl-CoA C-acyltransferase (tetracosanoyl-CoA) (EC 2.3.1.16), encoded by POT1 [C4R2C2_KOMPG].
- oxygen + tetracosanoyl-CoA => hydrogen peroxide + trans-tetracos-2-enoyl-CoA in the peroxisome. acyl-CoA oxidase (tetracosanoyl-CoA) (EC 1.3.3.6), encoded by POX1 [C4QYR9_KOMPG].
- 3-oxopalmitoyl-CoA + CoA => acetyl-CoA + myristoyl-CoA in the peroxisome. acetyl-CoA C-acyltransferase (myristoyl-CoA) (EC 2.3.1.16), encoded by POT1 [C4R2C2_KOMPG].
- myristoyl-CoA + oxygen => hydrogen peroxide + trans-tetradec-2-enoyl-CoA in the peroxisome. acyl-CoA oxidase (tetradecanoyl-CoA) (EC 1.3.3.6), encoded by POX1 [C4QYR9_KOMPG].
- AMP + diphosphate + myristoyl-CoA => ATP + CoA + myristate in the peroxisome. fatty-acid--CoA ligase (tetradecanoate) (reversible) (EC 6.2.1.3), encoded by FAA2 [C4R7M1_KOMPG].
- ATP + CoA + myristate => AMP + diphosphate + myristoyl-CoA in the peroxisome. fatty-acid--CoA ligase (tetradecanoate) (EC 6.2.1.3), encoded by FAA2 [C4R7M1_KOMPG].
- 3-oxotetradecanoyl-CoA + CoA => acetyl-CoA + lauroyl-CoA in the peroxisome. acetyl-CoA C-acyltransferase (lauroyl-CoA) (EC 2.3.1.16), encoded by POT1 [C4R2C2_KOMPG].
- lauroyl-CoA + oxygen => hydrogen peroxide + trans-dodec-2-enoyl-CoA in the peroxisome. acyl-CoA oxidase (dodecanoyl-CoA) (EC 1.3.3.6), encoded by POX1 [C4QYR9_KOMPG].
- AMP + diphosphate + lauroyl-CoA => ATP + CoA + laurate in the peroxisome. fatty-acid--CoA ligase (dodecanoate) (reversible) (EC 6.2.1.3), encoded by FAA2 [C4R7M1_KOMPG].
- ATP + CoA + laurate => AMP + diphosphate + lauroyl-CoA in the peroxisome. fatty-acid--CoA ligase (dodecanoate) (EC 6.2.1.3), encoded by FAA2 [C4R7M1_KOMPG].
- 3-oxodecanoyl-CoA + CoA => acetyl-CoA + octanoyl-CoA in the peroxisome. acetyl-CoA C-acyltransferase (octanoyl-CoA) (EC 2.3.1.16), encoded by POT1 [C4R2C2_KOMPG].
- octanoyl-CoA + oxygen => hydrogen peroxide + trans-oct-2-enoyl-CoA in the peroxisome. acyl-CoA oxidase (octanoyl-CoA) (EC 1.3.3.6), encoded by POX1 [C4QYR9_KOMPG].
- AMP + diphosphate + octanoyl-CoA => ATP + CoA + octanoate in the peroxisome. fatty-acid--CoA ligase (octanoate) (reversible) (EC 6.2.1.3), encoded by FAA2 [C4R7M1_KOMPG].
- ATP + CoA + octanoate => AMP + diphosphate + octanoyl-CoA in the peroxisome. fatty-acid--CoA ligase (octanoate) (EC 6.2.1.3), encoded by FAA2 [C4R7M1_KOMPG].
- 3-oxolauroyl-CoA + CoA => acetyl-CoA + decanoyl-CoA in the peroxisome. acetyl-CoA C-acyltransferase (decanoyl-CoA) (EC 2.3.1.16), encoded by POT1 [C4R2C2_KOMPG].
- decanoyl-CoA + oxygen => hydrogen peroxide + trans-dec-2-enoyl-CoA in the peroxisome. acyl-CoA oxidase (decanoyl-CoA) (EC 1.3.3.6), encoded by POX1 [C4QYR9_KOMPG].
- AMP + decanoyl-CoA + diphosphate => ATP + CoA + decanoate in the peroxisome. fatty-acid--CoA ligase (decanoate) (reversible) (EC 6.2.1.3), encoded by FAA2 [C4R7M1_KOMPG].
- ATP + CoA + decanoate => AMP + decanoyl-CoA + diphosphate in the peroxisome. fatty-acid--CoA ligase (decanoate) (EC 6.2.1.3), encoded by FAA2 [C4R7M1_KOMPG].
- hexacosanoyl-CoA + oxygen => hydrogen peroxide + trans-hexacos-2-enoyl-CoA in the peroxisome. acyl-CoA oxidase (hexacosanoyl-CoA) (EC 1.3.3.6), encoded by POX1 [C4QYR9_KOMPG].
- acetyl-ACP + carboxyacetyl-ACP + H+ => CO2 + ACP1 + acetoacetyl-ACP in the mitochondrion. B-ketoacyl-ACP synthase (acetoacetyl-ACP) (EC 2.3.1.41), encoded by CEM1 [C4R841_KOMPG] and ACP1 [C4R6K0_KOMPG].
- H+ + NADPH + acetoacetyl-ACP => NADP(+) + 3-hydroxybutanoyl-ACP in the mitochondrion. 3-oxoacyl-ACP reductase (3-hydroxybutanoyl-ACP) (EC 1.1.1.100), encoded by OAR1 [C4R0Y1_KOMPG].
- H+ + NADPH + trans-but-2-enoyl-ACP => NADP(+) + butanoyl-ACP in the mitochondrion. enoyl-ACP reductase (butanoyl-ACP) (EC 1.3.1.104), encoded by ETR1 [C4R7H6_KOMPG].
- carboxyacetyl-ACP + H+ + butanoyl-ACP => CO2 + ACP1 + 3-oxo-hexanoyl-ACP in the mitochondrion. B-ketoacyl-ACP synthase (3-oxo-hexanoyl-ACP) (EC 2.3.1.41), encoded by CEM1 [C4R841_KOMPG] and ACP1 [C4R6K0_KOMPG].
- H+ + NADPH + 3-oxo-hexanoyl-ACP => NADP(+) + 3-hydroxyhexanoyl-ACP in the mitochondrion. 3-oxoacyl-ACP reductase (3-hydroxyhexanoyl-ACP) (EC 1.1.1.100), encoded by OAR1 [C4R0Y1_KOMPG].
- H+ + NADPH + trans-hex-2-enoyl-ACP => NADP(+) + hexanoyl-ACP in the mitochondrion. enoyl-ACP reductase (hexanoyl-ACP) (EC 1.3.1.104), encoded by ETR1 [C4R7H6_KOMPG].
- carboxyacetyl-ACP + H+ + hexanoyl-ACP => CO2 + ACP1 + 3-oxo-octanoyl-ACP in the mitochondrion. B-ketoacyl-ACP synthase (3-oxo-octanoyl-ACP) (EC 2.3.1.41), encoded by CEM1 [C4R841_KOMPG] and ACP1 [C4R6K0_KOMPG].
- H+ + NADPH + 3-oxo-octanoyl-ACP => NADP(+) + 3-hydroxyoctanoyl-ACP in the mitochondrion. 3-oxoacyl-ACP reductase (3-hydroxyoctanoyl-ACP) (EC 1.1.1.100), encoded by OAR1 [C4R0Y1_KOMPG].
- H+ + NADPH + trans-oct-2-enoyl-ACP => NADP(+) + octanoyl-ACP in the mitochondrion. enoyl-ACP reductase (octanoyl-ACP) (EC 1.3.1.104), encoded by ETR1 [C4R7H6_KOMPG].
- CoA + acetoacetyl-CoA => 2 acetyl-CoA in the peroxisome. acetyl-CoA C-acyltransferase (acetyl-CoA) (EC 2.3.1.16), encoded by POT1 [C4R2C2_KOMPG].
- CoA + 3-oxohexanoyl-CoA => acetyl-CoA + butanoyl-CoA in the peroxisome. acetyl-CoA C-acyltransferase (butanoyl-CoA) (EC 2.3.1.16), encoded by POT1 [C4R2C2_KOMPG].
- oxygen + butanoyl-CoA => hydrogen peroxide + but-2-enoyl-CoA in the peroxisome. acyl-CoA oxidase (butanoyl-CoA) (EC 1.3.3.6), encoded by POX1 [C4QYR9_KOMPG].
- CoA + 3-oxooctanoyl-CoA => acetyl-CoA + hexanoyl-CoA in the peroxisome. acetyl-CoA C-acyltransferase (hexanoyl-CoA) (EC 2.3.1.16), encoded by POT1 [C4R2C2_KOMPG].
- oxygen + hexanoyl-CoA => hydrogen peroxide + trans-hex-2-enoyl-CoA in the peroxisome. acyl-CoA oxidase (hexanoyl-CoA) (EC 1.3.3.6), encoded by POX1 [C4QYR9_KOMPG].
- CoA + 3-oxoicosanoyl-CoA => acetyl-CoA + stearoyl-CoA in the peroxisome. acetyl-CoA C-acyltransferase (stearoyl-CoA) (EC 2.3.1.16), encoded by POT1 [C4R2C2_KOMPG].
- oxygen + stearoyl-CoA => hydrogen peroxide + trans-octadec-2-enoyl-CoA in the peroxisome. acyl-CoA oxidase (octadecanoyl-CoA) (EC 1.3.3.6), encoded by POX1 [C4QYR9_KOMPG].
- AMP + diphosphate + stearoyl-CoA => ATP + CoA + stearate in the peroxisome. fatty-acid--CoA ligase (octadecanoate), peroxisome (reversible) (EC 6.2.1.3), encoded by FAA2 [C4R7M1_KOMPG].
- ATP + CoA + stearate => AMP + diphosphate + stearoyl-CoA in the peroxisome. fatty-acid--CoA ligase (octadecanoate), peroxisome (EC 6.2.1.3), encoded by FAA2 [C4R7M1_KOMPG].
- CoA + 3-oxodocosanoyl-CoA => acetyl-CoA + icosanoyl-CoA in the peroxisome. acetyl-CoA C-acyltransferase (icosanoyl-CoA) (EC 2.3.1.16), encoded by POT1 [C4R2C2_KOMPG].
- oxygen + icosanoyl-CoA => hydrogen peroxide + trans-icos-2-enoyl-CoA in the peroxisome. acyl-CoA oxidase (icosanoyl-CoA) (EC 1.3.3.6), encoded by POX1 [C4QYR9_KOMPG].
- CoA + 3-oxotetracosanoyl-CoA => acetyl-CoA + docosanoyl-CoA in the peroxisome. acetyl-CoA C-acyltransferase (docosanoyl-CoA) (EC 2.3.1.16), encoded by POT1 [C4R2C2_KOMPG].
- oxygen + docosanoyl-CoA => hydrogen peroxide + trans-docos-2-enoyl-CoA in the peroxisome. acyl-CoA oxidase (docosanoyl-CoA) (EC 1.3.3.6), encoded by POX1 [C4QYR9_KOMPG].
- CoA + 3-oxo-cis-hexadec-9-enoyl-CoA => acetyl-CoA + cis-tetradec-7-enoyl-CoA in the peroxisome. acetyl-CoA C-acyltransferase (cis-tetradec-7-enoyl-CoA) (EC 2.3.1.16), encoded by POT1 [C4R2C2_KOMPG].
- oxygen + cis-tetradec-7-enoyl-CoA => hydrogen peroxide + trans-2,cis-7-tetradecadienoyl-CoA in the peroxisome. acyl-CoA oxidase (cis-tetradec-7-enoyl-CoA) (EC 1.3.3.6), encoded by POX1 [C4QYR9_KOMPG].
- CoA + 3-oxo-cis-tetradec-7-enoyl-CoA => acetyl-CoA + cis-dodec-5-enoyl-CoA in the peroxisome. acetyl-CoA C-acyltransferase (cis-dodec-5-enoyl-CoA) (EC 2.3.1.16), encoded by POT1 [C4R2C2_KOMPG].
- oxygen + cis-dodec-5-enoyl-CoA => hydrogen peroxide + trans-2,cis-5-dodecadienoyl-CoA in the peroxisome. acyl-CoA oxidase (cis-dodec-5-enoyl-CoA) (EC 1.3.3.6), encoded by POX1 [C4QYR9_KOMPG].
- CoA + 3-oxo-cis-dodec-5-enoyl-CoA => acetyl-CoA + cis-dec-3-enoyl-CoA in the peroxisome. acetyl-CoA C-acyltransferase (cis-dec-3-enoyl-CoA) (EC 2.3.1.16), encoded by POT1 [C4R2C2_KOMPG].
- CoA + 3-oxo-cis-octadec-9-enoyl-CoA => acetyl-CoA + cis-hexadec-7-enoyl-CoA in the peroxisome. acetyl-CoA C-acyltransferase (cis-hexadec-7-enoyl-CoA) (EC 2.3.1.16), encoded by POT1 [C4R2C2_KOMPG].
- oxygen + cis-hexadec-7-enoyl-CoA => hydrogen peroxide + trans-2,cis-7-hexadecadienoyl-CoA in the peroxisome. acyl-CoA oxidase (cis-hexadec-7-enoyl-CoA) (EC 1.3.3.6), encoded by POX1 [C4QYR9_KOMPG].
- CoA + 3-oxo-cis-hexadec-7-enoyl-CoA => acetyl-CoA + cis-tetradec-5-enoyl-CoA in the peroxisome. acetyl-CoA C-acyltransferase (cis-tetradec-5-enoyl-CoA) (EC 2.3.1.16), encoded by POT1 [C4R2C2_KOMPG].
- oxygen + cis-tetradec-5-enoyl-CoA => hydrogen peroxide + trans-2,cis-5-tetradecadienoyl-CoA in the peroxisome. acyl-CoA oxidase (cis-tetradec-5-enoyl-CoA) (EC 1.3.3.6), encoded by POX1 [C4QYR9_KOMPG].
- CoA + 3-oxo-cis-tetradec-5-enoyl-CoA => acetyl-CoA + cis-dodec-3-enoyl-CoA in the peroxisome. acetyl-CoA C-acyltransferase (cis-dodec-3-enoyl-CoA) (EC 2.3.1.16), encoded by POT1 [C4R2C2_KOMPG].
- H+ [endoplasmic reticulum membrane] + 3-oxotetradecanoyl-CoA [endoplasmic reticulum membrane] + NADPH [endoplasmic reticulum membrane] + 8.5734e-10 prot_C4R7N6 [cytoplasm] => NADP(+) [endoplasmic reticulum membrane] + (S)-3-hydroxytetradecanoyl-CoA [endoplasmic reticulum membrane]. B-ketoacyl-CoA reductase ((S)-3-hydroxytetradecanoyl-CoA) (No1), encoded by IFA38 [C4R7N6_KOMPG].
- (S)-3-hydroxytetradecanoyl-CoA [endoplasmic reticulum membrane] + 6.3131e-11 prot_C4R3W7 [cytoplasm] => H2O [endoplasmic reticulum membrane] + trans-tetradec-2-enoyl-CoA [endoplasmic reticulum membrane]. B-hydroxyacyl-CoA dehydratase (trans-tetradec-2-enoyl-CoA) (No1), encoded by PHS1 [C4R3W7_KOMPG].
- H+ + NADPH + trans-tetradec-2-enoyl-CoA => myristoyl-CoA + NADP(+) in the endoplasmic reticulum membrane. trans-2-enoyl-CoA reductase (n-C14:0CoA) (EC 1.3.1.93), encoded by TSC13 [C4R8X1_KOMPG].
- myristoyl-CoA + AMP + diphosphate => CoA + ATP + myristate in the endoplasmic reticulum membrane. fatty-acid--CoA ligase (tetradecanoate), ER membrane (reversible) (EC 6.2.1.3), encoded by FAA4 [YMR246W] or FAA1 [C4R1R9_KOMPG].
- CoA + ATP + myristate => myristoyl-CoA + AMP + diphosphate in the endoplasmic reticulum membrane. fatty-acid--CoA ligase (tetradecanoate), ER membrane (EC 6.2.1.3), encoded by FAA4 [YMR246W] or FAA1 [C4R1R9_KOMPG].
- H2O [endoplasmic reticulum membrane] + trans-tetradec-2-enoyl-CoA [endoplasmic reticulum membrane] + 6.3131e-11 prot_C4R3W7 [cytoplasm] => (S)-3-hydroxytetradecanoyl-CoA [endoplasmic reticulum membrane]. B-hydroxyacyl-CoA dehydratase (trans-tetradec-2-enoyl-CoA) (reversible) (No1), encoded by PHS1 [C4R3W7_KOMPG].
- H+ [endoplasmic reticulum membrane] + 3-oxopalmitoyl-CoA [endoplasmic reticulum membrane] + NADPH [endoplasmic reticulum membrane] + 8.5734e-10 prot_C4R7N6 [cytoplasm] => NADP(+) [endoplasmic reticulum membrane] + (S)-3-hydroxypalmitoyl-CoA [endoplasmic reticulum membrane]. B-ketoacyl-CoA reductase ((S)-3-hydroxypalmitoyl-CoA) (No1), encoded by IFA38 [C4R7N6_KOMPG].
- (S)-3-hydroxypalmitoyl-CoA [endoplasmic reticulum membrane] + 6.3131e-11 prot_C4R3W7 [cytoplasm] => H2O [endoplasmic reticulum membrane] + trans-hexadec-2-enoyl-CoA [endoplasmic reticulum membrane]. B-hydroxyacyl-CoA dehydratase (trans-hexadec-2-enoyl-CoA) (No1), encoded by PHS1 [C4R3W7_KOMPG].
- H+ + NADPH + trans-hexadec-2-enoyl-CoA => palmitoyl-CoA + NADP(+) in the endoplasmic reticulum membrane. trans-2-enoyl-CoA reductase (n-C16:0CoA) (EC 1.3.1.93), encoded by TSC13 [C4R8X1_KOMPG].
- palmitoyl-CoA + AMP + diphosphate => CoA + ATP + palmitate in the endoplasmic reticulum membrane. fatty-acid--CoA ligase (hexadecanoate), ER membrane (reversible) (EC 6.2.1.3), encoded by FAA4 [YMR246W] or FAA1 [C4R1R9_KOMPG].
- CoA + ATP + palmitate => palmitoyl-CoA + AMP + diphosphate in the endoplasmic reticulum membrane. fatty-acid--CoA ligase (hexadecanoate), ER membrane (EC 6.2.1.3), encoded by FAA4 [YMR246W] or FAA1 [C4R1R9_KOMPG].
- malonyl-CoA [endoplasmic reticulum membrane] + H+ [endoplasmic reticulum membrane] + palmitoyl-CoA [endoplasmic reticulum membrane] + 2.7778e-06 prot_C4R513 [cytoplasm] => CO2 [endoplasmic reticulum membrane] + CoA [endoplasmic reticulum membrane] + 3-oxooctadecanoyl-CoA [endoplasmic reticulum membrane]. elongase II (3-oxooctadecanoyl-CoA) (No1), encoded by ELO2 [C4R513_KOMPG].
- H+ [endoplasmic reticulum membrane] + 3-oxooctadecanoyl-CoA [endoplasmic reticulum membrane] + NADPH [endoplasmic reticulum membrane] + 8.5734e-10 prot_C4R7N6 [cytoplasm] => NADP(+) [endoplasmic reticulum membrane] + 3-hydroxyoctadecanoyl-CoA [endoplasmic reticulum membrane]. B-ketoacyl-CoA reductase (3-hydroxyoctadecanoyl-CoA) (No1), encoded by IFA38 [C4R7N6_KOMPG].
- 3-hydroxyoctadecanoyl-CoA [endoplasmic reticulum membrane] + 6.3131e-11 prot_C4R3W7 [cytoplasm] => H2O [endoplasmic reticulum membrane] + trans-octadec-2-enoyl-CoA [endoplasmic reticulum membrane]. B-hydroxyacyl-CoA dehydratase (trans-octadec-2-enoyl-CoA) (No1), encoded by PHS1 [C4R3W7_KOMPG].
- H+ + NADPH + trans-octadec-2-enoyl-CoA => stearoyl-CoA + NADP(+) in the endoplasmic reticulum membrane. trans-2-enoyl-CoA reductase (n-C18:0CoA) (EC 1.3.1.93), encoded by TSC13 [C4R8X1_KOMPG].
- stearoyl-CoA + AMP + diphosphate => CoA + ATP + stearate in the endoplasmic reticulum membrane. fatty-acid--CoA ligase (octadecanoate), ER membrane (reversible) (EC 6.2.1.3), encoded by FAA4 [YMR246W] or FAA1 [C4R1R9_KOMPG].
- CoA + ATP + stearate => stearoyl-CoA + AMP + diphosphate in the endoplasmic reticulum membrane. fatty-acid--CoA ligase (octadecanoate), ER membrane (EC 6.2.1.3), encoded by FAA4 [YMR246W] or FAA1 [C4R1R9_KOMPG].
- malonyl-CoA + H+ + stearoyl-CoA => pmet_r_2157 in the endoplasmic reticulum membrane. elongase II or III (3-oxoicosanoyl-CoA) (arm), encoded by ELO2 [C4R513_KOMPG] or ELO3 [C4R3Y7_KOMPG].
- 2.7778e-06 prot_C4R513 [cytoplasm] + pmet_r_2157 [endoplasmic reticulum membrane] => CO2 [endoplasmic reticulum membrane] + CoA [endoplasmic reticulum membrane] + 3-oxoicosanoyl-CoA [endoplasmic reticulum membrane]. elongase II or III (3-oxoicosanoyl-CoA) (No1), encoded by ELO2 [C4R513_KOMPG].
- H+ [endoplasmic reticulum membrane] + 3-oxoicosanoyl-CoA [endoplasmic reticulum membrane] + NADPH [endoplasmic reticulum membrane] + 8.5734e-10 prot_C4R7N6 [cytoplasm] => NADP(+) [endoplasmic reticulum membrane] + 3-hydroxyicosanoyl-CoA [endoplasmic reticulum membrane]. B-ketoacyl-CoA reductase (3-hydroxyicosanoyl-CoA) (No1), encoded by IFA38 [C4R7N6_KOMPG].
- 3-hydroxyicosanoyl-CoA [endoplasmic reticulum membrane] + 6.3131e-11 prot_C4R3W7 [cytoplasm] => H2O [endoplasmic reticulum membrane] + trans-icos-2-enoyl-CoA [endoplasmic reticulum membrane]. B-hydroxyacyl-CoA dehydratase (trans-icos-2-enoyl-CoA) (No1), encoded by PHS1 [C4R3W7_KOMPG].
- H+ + NADPH + trans-icos-2-enoyl-CoA => icosanoyl-CoA + NADP(+) in the endoplasmic reticulum membrane. trans-2-enoyl-CoA reductase (n-C20:0CoA) (EC 1.3.1.93), encoded by TSC13 [C4R8X1_KOMPG].
- malonyl-CoA + H+ + icosanoyl-CoA => pmet_r_2158 in the endoplasmic reticulum membrane. elongase II or III (3-oxodocosanoyl-CoA) (arm), encoded by ELO2 [C4R513_KOMPG] or ELO3 [C4R3Y7_KOMPG].
- 2.7778e-06 prot_C4R513 [cytoplasm] + pmet_r_2158 [endoplasmic reticulum membrane] => CO2 [endoplasmic reticulum membrane] + CoA [endoplasmic reticulum membrane] + 3-oxodocosanoyl-CoA [endoplasmic reticulum membrane]. elongase II or III (3-oxodocosanoyl-CoA) (No1), encoded by ELO2 [C4R513_KOMPG].
- H+ [endoplasmic reticulum membrane] + 3-oxodocosanoyl-CoA [endoplasmic reticulum membrane] + NADPH [endoplasmic reticulum membrane] + 8.5734e-10 prot_C4R7N6 [cytoplasm] => NADP(+) [endoplasmic reticulum membrane] + 3-hydroxydocosanoyl-CoA [endoplasmic reticulum membrane]. B-ketoacyl-CoA reductase (3-hydroxydocosanoyl-CoA) (No1), encoded by IFA38 [C4R7N6_KOMPG].
- 3-hydroxydocosanoyl-CoA [endoplasmic reticulum membrane] + 6.3131e-11 prot_C4R3W7 [cytoplasm] => H2O [endoplasmic reticulum membrane] + trans-docos-2-enoyl-CoA [endoplasmic reticulum membrane]. B-hydroxyacyl-CoA dehydratase (trans-docos-2-enoyl-CoA) (No1), encoded by PHS1 [C4R3W7_KOMPG].
- H+ + NADPH + trans-docos-2-enoyl-CoA => docosanoyl-CoA + NADP(+) in the endoplasmic reticulum membrane. trans-2-enoyl-CoA reductase (n-C22:0CoA) (EC 1.3.1.93), encoded by TSC13 [C4R8X1_KOMPG].
- malonyl-CoA + H+ + docosanoyl-CoA => pmet_r_2159 in the endoplasmic reticulum membrane. elongase II or III (3-oxotetracosanoyl-CoA) (arm), encoded by ELO2 [C4R513_KOMPG] or ELO3 [C4R3Y7_KOMPG].
- 2.7778e-06 prot_C4R513 [cytoplasm] + pmet_r_2159 [endoplasmic reticulum membrane] => CO2 [endoplasmic reticulum membrane] + CoA [endoplasmic reticulum membrane] + 3-oxotetracosanoyl-CoA [endoplasmic reticulum membrane]. elongase II or III (3-oxotetracosanoyl-CoA) (No1), encoded by ELO2 [C4R513_KOMPG].
- H+ [endoplasmic reticulum membrane] + 3-oxotetracosanoyl-CoA [endoplasmic reticulum membrane] + NADPH [endoplasmic reticulum membrane] + 8.5734e-10 prot_C4R7N6 [cytoplasm] => NADP(+) [endoplasmic reticulum membrane] + 3-hydroxytetracosanoyl-CoA [endoplasmic reticulum membrane]. B-ketoacyl-CoA reductase (3-hydroxytetracosanoyl-CoA) (No1), encoded by IFA38 [C4R7N6_KOMPG].
- 3-hydroxytetracosanoyl-CoA [endoplasmic reticulum membrane] + 6.3131e-11 prot_C4R3W7 [cytoplasm] => H2O [endoplasmic reticulum membrane] + trans-tetracos-2-enoyl-CoA [endoplasmic reticulum membrane]. B-hydroxyacyl-CoA dehydratase (trans-tetracos-2-enoyl-CoA) (No1), encoded by PHS1 [C4R3W7_KOMPG].
- H+ + NADPH + trans-tetracos-2-enoyl-CoA => tetracosanoyl-CoA + NADP(+) in the endoplasmic reticulum membrane. trans-2-enoyl-CoA reductase (n-C24:0CoA) (EC 1.3.1.93), encoded by TSC13 [C4R8X1_KOMPG].
- malonyl-CoA [endoplasmic reticulum membrane] + H+ [endoplasmic reticulum membrane] + tetracosanoyl-CoA [endoplasmic reticulum membrane] + 2.7778e-06 prot_C4R3Y7 [cytoplasm] => CO2 [endoplasmic reticulum membrane] + CoA [endoplasmic reticulum membrane] + 3-oxohexacosanoyl-CoA [endoplasmic reticulum membrane]. elongase III (3-oxohexacosanoyl-CoA) (No1), encoded by ELO3 [C4R3Y7_KOMPG].
- H+ [endoplasmic reticulum membrane] + 3-oxohexacosanoyl-CoA [endoplasmic reticulum membrane] + NADPH [endoplasmic reticulum membrane] + 8.5734e-10 prot_C4R7N6 [cytoplasm] => NADP(+) [endoplasmic reticulum membrane] + (S)-3-hydroxyhexacosanoyl-CoA [endoplasmic reticulum membrane]. B-ketoacyl-CoA reductase ((S)-3-hydroxyhexacosanoyl-CoA) (No1), encoded by IFA38 [C4R7N6_KOMPG].
- (S)-3-hydroxyhexacosanoyl-CoA [endoplasmic reticulum membrane] + 6.3131e-11 prot_C4R3W7 [cytoplasm] => H2O [endoplasmic reticulum membrane] + trans-hexacos-2-enoyl-CoA [endoplasmic reticulum membrane]. B-hydroxyacyl-CoA dehydratase (trans-hexacos-2-enoyl-CoA) (No1), encoded by PHS1 [C4R3W7_KOMPG].
- H+ + NADPH + trans-hexacos-2-enoyl-CoA => NADP(+) + hexacosanoyl-CoA in the endoplasmic reticulum membrane. trans-2-enoyl-CoA reductase (n-C26:0CoA) (EC 1.3.1.93), encoded by TSC13 [C4R8X1_KOMPG].
- H2O [endoplasmic reticulum membrane] + trans-hexacos-2-enoyl-CoA [endoplasmic reticulum membrane] + 6.3131e-11 prot_C4R3W7 [cytoplasm] => (S)-3-hydroxyhexacosanoyl-CoA [endoplasmic reticulum membrane]. B-hydroxyacyl-CoA dehydratase (trans-hexacos-2-enoyl-CoA) (reversible) (No1), encoded by PHS1 [C4R3W7_KOMPG].
- H2O [endoplasmic reticulum membrane] + trans-tetracos-2-enoyl-CoA [endoplasmic reticulum membrane] + 6.3131e-11 prot_C4R3W7 [cytoplasm] => 3-hydroxytetracosanoyl-CoA [endoplasmic reticulum membrane]. B-hydroxyacyl-CoA dehydratase (trans-tetracos-2-enoyl-CoA) (reversible) (No1), encoded by PHS1 [C4R3W7_KOMPG].
- 2.7778e-06 prot_C4R3Y7 [cytoplasm] + pmet_r_2159 [endoplasmic reticulum membrane] => CO2 [endoplasmic reticulum membrane] + CoA [endoplasmic reticulum membrane] + 3-oxotetracosanoyl-CoA [endoplasmic reticulum membrane]. elongase II or III (3-oxotetracosanoyl-CoA) (No2), encoded by ELO3 [C4R3Y7_KOMPG].
- H2O [endoplasmic reticulum membrane] + trans-docos-2-enoyl-CoA [endoplasmic reticulum membrane] + 6.3131e-11 prot_C4R3W7 [cytoplasm] => 3-hydroxydocosanoyl-CoA [endoplasmic reticulum membrane]. B-hydroxyacyl-CoA dehydratase (trans-docos-2-enoyl-CoA) (reversible) (No1), encoded by PHS1 [C4R3W7_KOMPG].
- 2.7778e-06 prot_C4R3Y7 [cytoplasm] + pmet_r_2158 [endoplasmic reticulum membrane] => CO2 [endoplasmic reticulum membrane] + CoA [endoplasmic reticulum membrane] + 3-oxodocosanoyl-CoA [endoplasmic reticulum membrane]. elongase II or III (3-oxodocosanoyl-CoA) (No2), encoded by ELO3 [C4R3Y7_KOMPG].
- H2O [endoplasmic reticulum membrane] + trans-icos-2-enoyl-CoA [endoplasmic reticulum membrane] + 6.3131e-11 prot_C4R3W7 [cytoplasm] => 3-hydroxyicosanoyl-CoA [endoplasmic reticulum membrane]. B-hydroxyacyl-CoA dehydratase (trans-icos-2-enoyl-CoA) (reversible) (No1), encoded by PHS1 [C4R3W7_KOMPG].
- pmet_r_2157 [endoplasmic reticulum membrane] + 2.7778e-06 prot_C4R3Y7 [cytoplasm] => CO2 [endoplasmic reticulum membrane] + CoA [endoplasmic reticulum membrane] + 3-oxoicosanoyl-CoA [endoplasmic reticulum membrane]. elongase II or III (3-oxoicosanoyl-CoA) (No2), encoded by ELO3 [C4R3Y7_KOMPG].
- H+ [endoplasmic reticulum membrane] + stearoyl-CoA [endoplasmic reticulum membrane] + oxygen [endoplasmic reticulum membrane] + NADH [endoplasmic reticulum membrane] + 0.00079365 prot_C4QZJ9 [cytoplasm] => 2 H2O [endoplasmic reticulum membrane] + NAD [endoplasmic reticulum membrane] + oleoyl-CoA [endoplasmic reticulum membrane]. stearoyl-CoA desaturase (n-C18:0CoA -> n-C18:1CoA), ER membrane (No1), encoded by OLE1 [C4QZJ9_KOMPG].
- oleoyl-CoA + AMP + diphosphate => CoA + ATP + oleate in the endoplasmic reticulum membrane. fatty-acid--CoA ligase (octadecenoate), ER membrane (reversible) (EC 6.2.1.3), encoded by FAA4 [YMR246W] or FAA1 [C4R1R9_KOMPG].
- CoA + ATP + oleate => oleoyl-CoA + AMP + diphosphate in the endoplasmic reticulum membrane. fatty-acid--CoA ligase (octadecenoate), ER membrane (EC 6.2.1.3), encoded by FAA4 [YMR246W] or FAA1 [C4R1R9_KOMPG].
- H2O [endoplasmic reticulum membrane] + trans-octadec-2-enoyl-CoA [endoplasmic reticulum membrane] + 6.3131e-11 prot_C4R3W7 [cytoplasm] => 3-hydroxyoctadecanoyl-CoA [endoplasmic reticulum membrane]. B-hydroxyacyl-CoA dehydratase (trans-octadec-2-enoyl-CoA) (reversible) (No1), encoded by PHS1 [C4R3W7_KOMPG].
- H+ [endoplasmic reticulum membrane] + palmitoyl-CoA [endoplasmic reticulum membrane] + oxygen [endoplasmic reticulum membrane] + NADH [endoplasmic reticulum membrane] + 0.00055556 prot_C4QZJ9 [cytoplasm] => 2 H2O [endoplasmic reticulum membrane] + palmitoleoyl-CoA(4-) [endoplasmic reticulum membrane] + NAD [endoplasmic reticulum membrane]. palmitoyl-CoA desaturase (n-C16:0CoA -> n-C16:1CoA), ER membrane (No1), encoded by OLE1 [C4QZJ9_KOMPG].
- palmitoleoyl-CoA(4-) + AMP + diphosphate => CoA + ATP + palmitoleate in the endoplasmic reticulum membrane. fatty-acid--CoA ligase (hexadecenoate), ER membrane (reversible) (EC 6.2.1.3), encoded by FAA4 [YMR246W] or FAA1 [C4R1R9_KOMPG].
- CoA + ATP + palmitoleate => palmitoleoyl-CoA(4-) + AMP + diphosphate in the endoplasmic reticulum membrane. fatty-acid--CoA ligase (hexadecenoate), ER membrane (EC 6.2.1.3), encoded by FAA4 [YMR246W] or FAA1 [C4R1R9_KOMPG].
- H2O [endoplasmic reticulum membrane] + trans-hexadec-2-enoyl-CoA [endoplasmic reticulum membrane] + 6.3131e-11 prot_C4R3W7 [cytoplasm] => (S)-3-hydroxypalmitoyl-CoA [endoplasmic reticulum membrane]. B-hydroxyacyl-CoA dehydratase (trans-hexadec-2-enoyl-CoA) (reversible) (No1), encoded by PHS1 [C4R3W7_KOMPG].
- 2 acetyl-CoA => acetoacetyl-CoA + CoA in the cytoplasm. acetyl-CoA C-acetyltransferase (EC 2.3.1.9), encoded by C4QY22_KOMPG.
- acetoacetyl-CoA + CoA => 2 acetyl-CoA in the cytoplasm. acetyl-CoA C-acetyltransferase (reversible) (EC 2.3.1.9), encoded by C4QY22_KOMPG.
- acetyl-CoA + ATP + bicarbonate => ADP + H+ + malonyl-CoA + phosphate in the cytoplasm. acetyl-CoA carboxylase, reaction (EC 6.3.4.14), encoded by BPL1 [C4R4Y1_KOMPG] and ACC1 [C4QXW1_KOMPG].
- acetyl-CoA + 21 H+ + 7 malonyl-CoA + 14 NADPH + 2.3148e-06 prot_C4QVT8 + 2.3148e-06 prot_C4QY10 => 7 CO2 + 7 CoA + 7 H2O + 14 NADP(+) + palmitoyl-CoA in the cytoplasm. fatty-acyl-CoA synthase (n-C16:0CoA) (No1), encoded by FAS1 [C4QVT8_KOMPG] and FAS2 [C4QY10_KOMPG].
- acetyl-CoA + 24 H+ + 8 malonyl-CoA + 16 NADPH + 2.3148e-06 prot_C4QVT8 + 2.3148e-06 prot_C4QY10 => 8 CO2 + 8 CoA + 8 H2O + 16 NADP(+) + stearoyl-CoA in the cytoplasm. fatty-acyl-CoA synthase (n-C18:0CoA) (No1), encoded by FAS1 [C4QVT8_KOMPG] and FAS2 [C4QY10_KOMPG].
- 2 acetyl-CoA => acetoacetyl-CoA + CoA in the mitochondrion. acetyl-CoA C-acetyltransferase (EC 2.3.1.9), encoded by C4QY22_KOMPG.
- acetoacetyl-CoA + CoA => 2 acetyl-CoA in the mitochondrion. acetyl-CoA C-acetyltransferase (reversible) (EC 2.3.1.9), encoded by C4QY22_KOMPG.
- acetyl-CoA + ATP + bicarbonate => ADP + H+ + malonyl-CoA + phosphate in the mitochondrion. acetyl-Coa carboxylase (EC 6.3.4.14, 6.4.1.2), encoded by HFA1 [YMR207C].
- CoA + ATP + laurate => lauroyl-CoA + AMP + diphosphate in the endoplasmic reticulum membrane. fatty-acid--CoA ligase (dodecanoate), ER membrane (EC 6.2.1.3), encoded by FAA1 [C4R1R9_KOMPG].
- lauroyl-CoA + AMP + diphosphate => CoA + ATP + laurate in the endoplasmic reticulum membrane. fatty-acid--CoA ligase (dodecanoate), ER membrane (reversible) (EC 6.2.1.3), encoded by FAA1 [C4R1R9_KOMPG].
- CoA + ATP + laurate => diphosphate + AMP + lauroyl-CoA in the lipid particle. fatty-acid--CoA ligase (dodecanoate), lipid particle (EC 6.2.1.3), encoded by FAA1 [C4R1R9_KOMPG].
- diphosphate + AMP + lauroyl-CoA => CoA + ATP + laurate in the lipid particle. fatty-acid--CoA ligase (dodecanoate), lipid particle (reversible) (EC 6.2.1.3), encoded by FAA1 [C4R1R9_KOMPG].
- CoA + ATP + myristate => diphosphate + AMP + myristoyl-CoA in the lipid particle. fatty-acid--CoA ligase (tetradecanoate), lipid particle (EC 6.2.1.3), encoded by FAA4 [YMR246W] or FAA1 [C4R1R9_KOMPG].
- diphosphate + AMP + myristoyl-CoA => CoA + ATP + myristate in the lipid particle. fatty-acid--CoA ligase (tetradecanoate), lipid particle (reversible) (EC 6.2.1.3), encoded by FAA4 [YMR246W] or FAA1 [C4R1R9_KOMPG].
- CoA + ATP + palmitate => diphosphate + AMP + palmitoyl-CoA in the lipid particle. fatty-acid--CoA ligase (hexadecanoate), lipid particle (EC 6.2.1.3), encoded by FAA4 [YMR246W] or FAA1 [C4R1R9_KOMPG].
- diphosphate + AMP + palmitoyl-CoA => CoA + ATP + palmitate in the lipid particle. fatty-acid--CoA ligase (hexadecanoate), lipid particle (reversible) (EC 6.2.1.3), encoded by FAA4 [YMR246W] or FAA1 [C4R1R9_KOMPG].
- CoA + ATP + palmitoleate => diphosphate + AMP + palmitoleoyl-CoA(4-) in the lipid particle. fatty-acid--CoA ligase (hexadecenoate), lipid particle (EC 6.2.1.3), encoded by FAA4 [YMR246W] or FAA1 [C4R1R9_KOMPG].
- diphosphate + AMP + palmitoleoyl-CoA(4-) => CoA + ATP + palmitoleate in the lipid particle. fatty-acid--CoA ligase (hexadecenoate), lipid particle (reversible) (EC 6.2.1.3), encoded by FAA4 [YMR246W] or FAA1 [C4R1R9_KOMPG].
- CoA + ATP + stearate => diphosphate + AMP + stearoyl-CoA in the lipid particle. fatty-acid--CoA ligase (octadecanoate), lipid particle (EC 6.2.1.3), encoded by FAA4 [YMR246W] or FAA1 [C4R1R9_KOMPG].
- diphosphate + AMP + stearoyl-CoA => CoA + ATP + stearate in the lipid particle. fatty-acid--CoA ligase (octadecanoate), lipid particle (reversible) (EC 6.2.1.3), encoded by FAA4 [YMR246W] or FAA1 [C4R1R9_KOMPG].
- CoA + ATP + oleate => diphosphate + AMP + oleoyl-CoA in the lipid particle. fatty-acid--CoA ligase (octadecenoate), lipid particle (EC 6.2.1.3), encoded by FAA4 [YMR246W] or FAA1 [C4R1R9_KOMPG].
- diphosphate + AMP + oleoyl-CoA => CoA + ATP + oleate in the lipid particle. fatty-acid--CoA ligase (octadecenoate), lipid particle (reversible) (EC 6.2.1.3), encoded by FAA4 [YMR246W] or FAA1 [C4R1R9_KOMPG].
- ATP + CoA + palmitoleate => AMP + diphosphate + palmitoleoyl-CoA(4-) in the peroxisome. fatty-acid--CoA ligase (hexadecenoate), peroxisome (EC 6.2.1.3), encoded by FAA2 [C4R7M1_KOMPG].
- oxygen + palmitoleoyl-CoA(4-) => hydrogen peroxide + trans-2,cis-9-hexadecadienoyl-CoA in the peroxisome. acyl-CoA oxidase (palmitoleoyl-CoA) (EC 1.3.3.6), encoded by POX1 [C4QYR9_KOMPG].
- AMP + diphosphate + palmitoleoyl-CoA(4-) => ATP + CoA + palmitoleate in the peroxisome. fatty-acid--CoA ligase (hexadecenoate), peroxisome (reversible) (EC 6.2.1.3), encoded by FAA2 [C4R7M1_KOMPG].
- ATP + CoA + oleate => AMP + diphosphate + oleoyl-CoA in the peroxisome. fatty-acid--CoA ligase (octadecenoate), peroxisome (EC 6.2.1.3), encoded by FAA2 [C4R7M1_KOMPG].
- oleoyl-CoA + oxygen => hydrogen peroxide + trans-2,cis-9-octadecadienoyl-CoA in the peroxisome. acyl-CoA oxidase (oleoyl-CoA) (EC 1.3.3.6), encoded by POX1 [C4QYR9_KOMPG].
- AMP + diphosphate + oleoyl-CoA => ATP + CoA + oleate in the peroxisome. fatty-acid--CoA ligase (octadecenoate), peroxisome (reversible) (EC 6.2.1.3), encoded by FAA2 [C4R7M1_KOMPG].
- ATP + CoA + arachidate => AMP + diphosphate + icosanoyl-CoA in the cell envelope. fatty-acid--CoA ligase (arachidate), cell envelope (EC 6.2.1.3), encoded by FAA3 [YIL009W].
- AMP + diphosphate + icosanoyl-CoA => ATP + CoA + arachidate in the cell envelope. fatty-acid--CoA ligase (arachidate), cell envelope (reversible) (EC 6.2.1.3), encoded by FAA3 [YIL009W].
- ATP + CoA + behenate => AMP + diphosphate + docosanoyl-CoA in the cell envelope. fatty-acid--CoA ligase (behenate), cell envelope (EC 6.2.1.3), encoded by FAA3 [YIL009W].
- AMP + diphosphate + docosanoyl-CoA => ATP + CoA + behenate in the cell envelope. fatty-acid--CoA ligase (behenate), cell envelope (reversible) (EC 6.2.1.3), encoded by FAA3 [YIL009W].
- ATP + CoA + lignoceric acid => AMP + diphosphate + tetracosanoyl-CoA in the cell envelope. fatty-acid--CoA ligase (lignoceric acid), cell envelope (EC 6.2.1.3), encoded by FAA3 [YIL009W].
- AMP + diphosphate + tetracosanoyl-CoA => ATP + CoA + lignoceric acid in the cell envelope. fatty-acid--CoA ligase (lignoceric acid), cell envelope (reversible) (EC 6.2.1.3), encoded by FAA3 [YIL009W].
- ATP + CoA + cerotic acid => AMP + diphosphate + hexacosanoyl-CoA in the cell envelope. fatty-acid--CoA ligase (cerotic acid), cell envelope (EC 6.2.1.3), encoded by FAA3 [YIL009W].
- AMP + diphosphate + hexacosanoyl-CoA => ATP + CoA + cerotic acid in the cell envelope. fatty-acid--CoA ligase (cerotic acid), cell envelope (reversible) (EC 6.2.1.3), encoded by FAA3 [YIL009W].

Genes: POT1, C4QY22_KOMPG, HFA1, BPL1, ACC1, POX1, FAA2, CEM1, ACP1, OAR1, ETR1, TSC13, FAA1, FAA4, FAA3, FAS1, FAS2, ELO2, ELO3, IFA38, PHS1, OLE1

Subsystem: Fatty acid metabolism